Fatty acid degradation - Shewanella oncorhynchi
KEGG pathway sog00071
Organism: Shewanella oncorhynchi (Prokaryotes > Bacteria > other Gammaproteobacteria > Shewanella)
Derived from the reference map by orthology, which does not show that the pathway is active here.
Class: Metabolism > Lipid metabolism

beta-Oxidation (module M00087, complete in this genome):
1. Palmitoyl-CoA => trans-Hexadec-2-enoyl-CoA. Palmitoyl-CoA + FAD <=> trans-Hexadec-2-enoyl-CoA + FADH2 (R01279, EC 1.3.99.-). Catalysed by acyl-CoA dehydrogenase: RA178_11865, fadE (RA178_12175).
2. trans-Hexadec-2-enoyl-CoA <=> (S)-3-Hydroxyhexadecanoyl-CoA. (S)-3-Hydroxyhexadecanoyl-CoA <=> trans-Hexadec-2-enoyl-CoA + H2O (R04738, EC 4.2.1.17). Catalysed by 3-hydroxyacyl-CoA dehydrogenase / enoyl-CoA hydratase / 3-hydroxybutyryl-CoA epimerase: fadJ (RA178_08195); 3-hydroxyacyl-CoA dehydrogenase / enoyl-CoA hydratase / 3-hydroxybutyryl-CoA epimerase / enoyl-CoA isomerase: fadB (RA178_00105).
3. (S)-3-Hydroxyhexadecanoyl-CoA <=> 3-Oxopalmitoyl-CoA. (S)-3-Hydroxyhexadecanoyl-CoA + NAD+ <=> 3-Oxopalmitoyl-CoA + NADH + H+ (R04737, EC 1.1.1.35). Catalysed by 3-hydroxyacyl-CoA dehydrogenase / enoyl-CoA hydratase / 3-hydroxybutyryl-CoA epimerase: fadJ; 3-hydroxyacyl-CoA dehydrogenase / enoyl-CoA hydratase / 3-hydroxybutyryl-CoA epimerase / enoyl-CoA isomerase: fadB.
4. 3-Oxopalmitoyl-CoA <=> Tetradecanoyl-CoA + Acetyl-CoA. Tetradecanoyl-CoA + Acetyl-CoA <=> CoA + 3-Oxopalmitoyl-CoA (R03991, EC 2.3.1.16). Catalysed by acetyl-CoA acyltransferase: fadA (RA178_00100), fadI (RA178_08190).
5. Tetradecanoyl-CoA => trans-Tetradec-2-enoyl-CoA. Tetradecanoyl-CoA + FAD <=> trans-Tetradec-2-enoyl-CoA + FADH2 (R03990, EC 1.3.99.-). Catalysed by acyl-CoA dehydrogenase: RA178_11865, fadE.
6. trans-Tetradec-2-enoyl-CoA <=> (S)-3-Hydroxytetradecanoyl-CoA. (S)-3-Hydroxytetradecanoyl-CoA <=> trans-Tetradec-2-enoyl-CoA + H2O (R04740, EC 4.2.1.17). Catalysed by 3-hydroxyacyl-CoA dehydrogenase / enoyl-CoA hydratase / 3-hydroxybutyryl-CoA epimerase: fadJ; 3-hydroxyacyl-CoA dehydrogenase / enoyl-CoA hydratase / 3-hydroxybutyryl-CoA epimerase / enoyl-CoA isomerase: fadB.
7. (S)-3-Hydroxytetradecanoyl-CoA <=> 3-Oxotetradecanoyl-CoA. (S)-3-Hydroxytetradecanoyl-CoA + NAD+ <=> 3-Oxotetradecanoyl-CoA + NADH (R04739, EC 1.1.1.35). Catalysed by 3-hydroxyacyl-CoA dehydrogenase / enoyl-CoA hydratase / 3-hydroxybutyryl-CoA epimerase: fadJ; 3-hydroxyacyl-CoA dehydrogenase / enoyl-CoA hydratase / 3-hydroxybutyryl-CoA epimerase / enoyl-CoA isomerase: fadB.
8. 3-Oxotetradecanoyl-CoA <=> Lauroyl-CoA + Acetyl-CoA. Lauroyl-CoA + Acetyl-CoA <=> CoA + 3-Oxotetradecanoyl-CoA (R03858, EC 2.3.1.16). Catalysed by acetyl-CoA acyltransferase: fadA, fadI.
9. Lauroyl-CoA => 2-trans-Dodecenoyl-CoA. Lauroyl-CoA + FAD <=> 2-trans-Dodecenoyl-CoA + FADH2 (R03857, EC 1.3.99.-). Catalysed by acyl-CoA dehydrogenase: RA178_11865, fadE.
10. 2-trans-Dodecenoyl-CoA <=> (S)-3-Hydroxydodecanoyl-CoA. (S)-3-Hydroxydodecanoyl-CoA <=> 2-trans-Dodecenoyl-CoA + H2O (R04170, EC 4.2.1.17). Catalysed by 3-hydroxyacyl-CoA dehydrogenase / enoyl-CoA hydratase / 3-hydroxybutyryl-CoA epimerase: fadJ; 3-hydroxyacyl-CoA dehydrogenase / enoyl-CoA hydratase / 3-hydroxybutyryl-CoA epimerase / enoyl-CoA isomerase: fadB.
11. (S)-3-Hydroxydodecanoyl-CoA <=> 3-Oxododecanoyl-CoA. (S)-3-Hydroxydodecanoyl-CoA + NAD+ <=> 3-Oxododecanoyl-CoA + NADH + H+ (R04741, EC 1.1.1.35). Catalysed by 3-hydroxyacyl-CoA dehydrogenase / enoyl-CoA hydratase / 3-hydroxybutyryl-CoA epimerase: fadJ; 3-hydroxyacyl-CoA dehydrogenase / enoyl-CoA hydratase / 3-hydroxybutyryl-CoA epimerase / enoyl-CoA isomerase: fadB.
12. 3-Oxododecanoyl-CoA <=> Decanoyl-CoA + Acetyl-CoA. Decanoyl-CoA + Acetyl-CoA <=> CoA + 3-Oxododecanoyl-CoA (R04742, EC 2.3.1.16). Catalysed by acetyl-CoA acyltransferase: fadA, fadI.
13. Decanoyl-CoA => trans-Dec-2-enoyl-CoA. Decanoyl-CoA + FAD <=> trans-Dec-2-enoyl-CoA + FADH2 (R04754, EC 1.3.99.-). Catalysed by acyl-CoA dehydrogenase: RA178_11865, fadE.
14. trans-Dec-2-enoyl-CoA <=> (S)-Hydroxydecanoyl-CoA. (S)-Hydroxydecanoyl-CoA <=> trans-Dec-2-enoyl-CoA + H2O (R04744, EC 4.2.1.17). Catalysed by 3-hydroxyacyl-CoA dehydrogenase / enoyl-CoA hydratase / 3-hydroxybutyryl-CoA epimerase: fadJ; 3-hydroxyacyl-CoA dehydrogenase / enoyl-CoA hydratase / 3-hydroxybutyryl-CoA epimerase / enoyl-CoA isomerase: fadB.
15. (S)-Hydroxydecanoyl-CoA <=> 3-Oxodecanoyl-CoA. Reaction R04743. No gene is listed for this step.
16. 3-Oxodecanoyl-CoA <=> Octanoyl-CoA + Acetyl-CoA. Octanoyl-CoA + Acetyl-CoA <=> CoA + 3-Oxodecanoyl-CoA (R03778, EC 2.3.1.16). Catalysed by acetyl-CoA acyltransferase: fadA, fadI.
17. Octanoyl-CoA => trans-Oct-2-enoyl-CoA. Octanoyl-CoA + FAD <=> trans-Oct-2-enoyl-CoA + FADH2 (R03777, EC 1.3.99.-). Catalysed by acyl-CoA dehydrogenase: RA178_11865, fadE.
18. trans-Oct-2-enoyl-CoA <=> (S)-3-Hydroxyoctanoyl-CoA. (S)-3-Hydroxyoctanoyl-CoA <=> trans-Oct-2-enoyl-CoA + H2O (R04746, EC 4.2.1.17). Catalysed by 3-hydroxyacyl-CoA dehydrogenase / enoyl-CoA hydratase / 3-hydroxybutyryl-CoA epimerase: fadJ; 3-hydroxyacyl-CoA dehydrogenase / enoyl-CoA hydratase / 3-hydroxybutyryl-CoA epimerase / enoyl-CoA isomerase: fadB.
19. (S)-3-Hydroxyoctanoyl-CoA <=> 3-Oxooctanoyl-CoA. (S)-3-Hydroxyoctanoyl-CoA + NAD+ <=> 3-Oxooctanoyl-CoA + NADH + H+ (R04745, EC 1.1.1.35). Catalysed by 3-hydroxyacyl-CoA dehydrogenase / enoyl-CoA hydratase / 3-hydroxybutyryl-CoA epimerase: fadJ; 3-hydroxyacyl-CoA dehydrogenase / enoyl-CoA hydratase / 3-hydroxybutyryl-CoA epimerase / enoyl-CoA isomerase: fadB.
20. 3-Oxooctanoyl-CoA <=> Hexanoyl-CoA + Acetyl-CoA. Hexanoyl-CoA + Acetyl-CoA <=> CoA + 3-Oxooctanoyl-CoA (R04747, EC 2.3.1.16). Catalysed by acetyl-CoA acyltransferase: fadA, fadI.
21. Hexanoyl-CoA => trans-Hex-2-enoyl-CoA. Hexanoyl-CoA + FAD <=> trans-Hex-2-enoyl-CoA + FADH2 (R04751, EC 1.3.99.-). Catalysed by acyl-CoA dehydrogenase: RA178_11865, fadE.
22. trans-Hex-2-enoyl-CoA <=> (S)-Hydroxyhexanoyl-CoA. (S)-Hydroxyhexanoyl-CoA <=> trans-Hex-2-enoyl-CoA + H2O (R04749, EC 4.2.1.17). Catalysed by 3-hydroxyacyl-CoA dehydrogenase / enoyl-CoA hydratase / 3-hydroxybutyryl-CoA epimerase: fadJ; 3-hydroxyacyl-CoA dehydrogenase / enoyl-CoA hydratase / 3-hydroxybutyryl-CoA epimerase / enoyl-CoA isomerase: fadB.
23. (S)-Hydroxyhexanoyl-CoA <=> 3-Oxohexanoyl-CoA. (S)-Hydroxyhexanoyl-CoA + NAD+ <=> 3-Oxohexanoyl-CoA + NADH + H+ (R04748, EC 1.1.1.35). Catalysed by 3-hydroxyacyl-CoA dehydrogenase / enoyl-CoA hydratase / 3-hydroxybutyryl-CoA epimerase: fadJ; 3-hydroxyacyl-CoA dehydrogenase / enoyl-CoA hydratase / 3-hydroxybutyryl-CoA epimerase / enoyl-CoA isomerase: fadB.
24. 3-Oxohexanoyl-CoA <=> Butanoyl-CoA + Acetyl-CoA. Acetyl-CoA + Butanoyl-CoA <=> CoA + 3-Oxohexanoyl-CoA (R01177, EC 2.3.1.16, 2.3.1.9). Catalysed by acetyl-CoA C-acetyltransferase: RA178_14920; acetyl-CoA acyltransferase: fadA, fadI.
25. Butanoyl-CoA => Crotonoyl-CoA. Butanoyl-CoA + FAD <=> FADH2 + Crotonoyl-CoA (R01175, EC 1.3.99.-). Catalysed by acyl-CoA dehydrogenase: RA178_11865, fadE.
26. Crotonoyl-CoA <=> (S)-3-Hydroxybutanoyl-CoA. (S)-3-Hydroxybutanoyl-CoA <=> Crotonoyl-CoA + H2O (R03026, EC 4.2.1.17). Catalysed by 3-hydroxyacyl-CoA dehydrogenase / enoyl-CoA hydratase / 3-hydroxybutyryl-CoA epimerase: fadJ; 3-hydroxyacyl-CoA dehydrogenase / enoyl-CoA hydratase / 3-hydroxybutyryl-CoA epimerase / enoyl-CoA isomerase: fadB.
27. (S)-3-Hydroxybutanoyl-CoA <=> Acetoacetyl-CoA. (S)-3-Hydroxybutanoyl-CoA + NAD+ <=> Acetoacetyl-CoA + NADH + H+ (R01975, EC 1.1.1.35). Catalysed by 3-hydroxyacyl-CoA dehydrogenase / enoyl-CoA hydratase / 3-hydroxybutyryl-CoA epimerase: fadJ; 3-hydroxyacyl-CoA dehydrogenase / enoyl-CoA hydratase / 3-hydroxybutyryl-CoA epimerase / enoyl-CoA isomerase: fadB.
28. Acetoacetyl-CoA <=> Acetyl-CoA. 2 Acetyl-CoA <=> CoA + Acetoacetyl-CoA (R00238, EC 2.3.1.16, 2.3.1.9). Catalysed by acetyl-CoA C-acetyltransferase: RA178_14920; acetyl-CoA acyltransferase: fadA, fadI.

Further reactions:
- Hexadecanoic acid <=> Palmitoyl-CoA. ATP + Hexadecanoic acid + CoA <=> AMP + Palmitoyl-CoA + Diphosphate (R01280, EC 6.2.1.3). Catalysed by long-chain-fatty-acid---CoA ligase: RA178_00410, RA178_01945, fadD (RA178_12910), RA178_17195.
- (S)-3-Hydroxybutanoyl-CoA <=> (R)-3-Hydroxybutanoyl-CoA (R03276, EC 5.1.2.3). Catalysed by 3-hydroxyacyl-CoA dehydrogenase / enoyl-CoA hydratase / 3-hydroxybutyryl-CoA epimerase: fadJ; 3-hydroxyacyl-CoA dehydrogenase / enoyl-CoA hydratase / 3-hydroxybutyryl-CoA epimerase / enoyl-CoA isomerase: fadB.
- cis,cis-3,6-Dodecadienoyl-CoA <=> trans,cis-Lauro-2,6-dienoyl-CoA (R04756, EC 5.3.3.8). Catalysed by 3-hydroxyacyl-CoA dehydrogenase / enoyl-CoA hydratase / 3-hydroxybutyryl-CoA epimerase / enoyl-CoA isomerase: fadB.
- Primary alcohol <=> Aldehyde. Primary alcohol + NAD+ <=> Aldehyde + NADH + H+ (R00623, EC 1.1.1.1). Catalysed by S-(hydroxymethyl)glutathione dehydrogenase / alcohol dehydrogenase: RA178_10780; acetaldehyde dehydrogenase / alcohol dehydrogenase: adhE (RA178_12585); alcohol dehydrogenase: yiaY (RA178_15815).

Modules complete in this genome:
- beta-Oxidation, acyl-CoA synthesis (M00086)
- beta-Oxidation (M00087)
